# Phenylalanine metabolism - Sesamum indicum (sesame)
KEGG pathway sind00360
Organism: Sesamum indicum (sesame) (Eukaryotes > Plants > Eudicots > Sesame family)
Genes are placed on KEGG's reference pathway by orthology. The organism may not use every step.
Class: Metabolism > Amino acid metabolism

## Reactions
- 5-Carboxy-2-pentenoyl-CoA => (3S)-3-Hydroxyadipyl-CoA. 5-Carboxy-2-pentenoyl-CoA + H2O <=> (3S)-3-Hydroxyadipyl-CoA (R06942, EC 4.2.1.17). Catalysed by enoyl-CoA hydratase: ECHIA (105178882).
- (3S)-3-Hydroxyadipyl-CoA => 3-Oxoadipyl-CoA. (3S)-3-Hydroxyadipyl-CoA + NAD+ <=> 3-Oxoadipyl-CoA + NADH + H+ (R06941, EC 1.1.1.157). Catalysed by 3-hydroxybutyryl-CoA dehydrogenase: 105165395.
- Phenyllactate <=> Phenylpyruvate. Phenyllactate + NAD+ <=> Phenylpyruvate + NADH + H+ (R01370, EC 1.1.1.237). Catalysed by hydroxyphenylpyruvate reductase: 105157644.
- Phenylpyruvate <=> L-Phenylalanine. L-Phenylalanine + 2-Oxoglutarate <=> Phenylpyruvate + L-Glutamate (R00694, EC 2.6.1.1, 2.6.1.5, 2.6.1.9). Catalysed by aspartate aminotransferase, chloroplastic: 105167001, ASP5 (105165023); tyrosine aminotransferase: TAT7 (105165816), 105178558; histidinol-phosphate aminotransferase: LOC105156577 (105156577), LOC105168185 (105168185); aspartate aminotransferase, cytoplasmic: ASP2 (105162085), ASP3 (105170896); aspartate aminotransferase, mitochondrial: ASP1 (105165617); bifunctional aspartate aminotransferase and glutamate/aspartate-prephenate aminotransferase: AAT (105171137).
- Phenylpyruvate => 2-Hydroxyphenylacetate. Phenylpyruvate + Oxygen <=> 2-Hydroxyphenylacetate + CO2 (R01372, EC 1.13.11.27). Catalysed by 4-hydroxyphenylpyruvate dioxygenase: PDS1 (105178724).
- Phenylpyruvate <=> 2-Hydroxy-3-phenylpropenoate (R01378, EC 5.3.2.1). Catalysed by phenylpyruvate tautomerase: 105173900, 105174616.
- 2-Phenylacetamide => Phenylacetic acid. 2-Phenylacetamide + H2O <=> Phenylacetic acid + Ammonia (R02540, EC 3.5.1.4). Catalysed by amidase: 105169759, 105169917, AMI1 (105166589).
- L-Phenylalanine => trans-Cinnamate. L-Phenylalanine <=> trans-Cinnamate + Ammonia (R00697, EC 4.3.1.24). Catalysed by phenylalanine ammonia-lyase: 105161317, 105161378, 105174307.
- L-Phenylalanine => Phenethylamine. L-Phenylalanine <=> Phenethylamine + CO2 (R00699, EC 4.1.1.28). Catalysed by aromatic-L-amino-acid/L-tryptophan decarboxylase: 105175765, 105167277, AAS (105163472).
- Phenethylamine <=> Phenylacetaldehyde. Phenethylamine + Oxygen + H2O <=> Phenylacetaldehyde + Ammonia + Hydrogen peroxide (R02613, EC 1.4.3.21). Catalysed by primary-amine oxidase: LOC105157267 (105157267), LOC105164213 (105164213), LOC105164214 (105164214), LOC105172783 (105172783), LOC105171578 (105171578), LOC105171579 (105171579), LOC105179376 (105179376), LOC105171340 (105171340).
- Phenyllactate <=> Phenylpyruvate. Phenyllactate + NADP+ <=> Phenylpyruvate + NADPH + H+ (R01371, EC 1.1.1.237). Catalysed by hydroxyphenylpyruvate reductase: 105157644.
